4-aminobutanoate degradation in Lomentospora prolificans

Class: Amino-acid degradation. Proteins placed by automatic annotation (unreviewed entries).

Member: succinate-semialdehyde dehydrogenase (NAD(+)) (EC 1.2.1.24); succinate-semialdehyde dehydrogenase [NAD(P)(+)] (EC 1.2.1.16); succinate-semialdehyde dehydrogenase (NADP(+)) (EC 1.2.1.79). Genes: jhhlp_005479 (A0A2N3N6X9), jhhlp_005152 (A0A2N3N6Y3)
  succinate semialdehyde + NAD(+) + H2O = succinate + NADH + 2 H(+) [RHEA:13217]
  succinate semialdehyde + NADP(+) + H2O = succinate + NADPH + 2 H(+) [RHEA:13213]
